L-serine biosynthesis in Chitinophaga polysaccharea

Class: Amino-acid biosynthesis. Proteins placed by automatic annotation (unreviewed entries).

Sub-pathway: L-serine from 3-phospho-D-glycerate
Step 1 of 3: phosphoglycerate dehydrogenase (EC 1.1.1.95); 2-oxoglutarate reductase (EC 1.1.1.399). Genes: FHW36_102242 (A0A561PWI8)
  (2R)-3-phosphoglycerate + NAD(+) = 3-phosphooxypyruvate + NADH + H(+) [RHEA:12641]
  (R)-2-hydroxyglutarate + NAD(+) = 2-oxoglutarate + NADH + H(+) [RHEA:49612]
Step 2 of 3: phosphoserine transaminase (EC 2.6.1.52). Genes: serC (FHW36_101197, A0A561Q1T1)
  O-phospho-L-serine + 2-oxoglutarate = 3-phosphooxypyruvate + L-glutamate [RHEA:14329]
  4-(phosphooxy)-L-threonine + 2-oxoglutarate = (R)-3-hydroxy-2-oxo-4-phosphooxybutanoate + L-glutamate [RHEA:16573]
